Pyruvate metabolism in Desulfotomaculum alkaliphilum DSM 12257
Subsystem of EMBL GEMs Desulfotomaculum alkaliphilum DSM 12257, a genome-scale metabolic model of Desulfotomaculum alkaliphilum DSM 12257. It holds 8 reactions and 8 genes.
The model file names no subsystems; reactions are grouped by the subsystem or pathway that their identifiers have in BiGG, VMH, KEGG or MetaCyc, so a group may be only a fragment of its pathway.

reaction | equation | compartment | EC | gene rule | PMID
Acetate kinase | Acetate + ATP <-> Acetyl phosphate + ADP | cytosol | 2.7.2.15 | WP_031515279.1 | -
Phosphotransacetylase | Acetyl-CoA + Phosphate <-> Acetyl phosphate + CoA | cytosol | 2.3.1.8 | WP_031515277.1 | -
Acetyl-CoA synthetase | Acetate + ATP + CoA -> Acetyl-CoA + AMP + Diphosphate | cytosol | 6.2.1.1 | WP_031515925.1 | -
Acetaldehyde dehydrogenase (acetylating) | Acetaldehyde + CoA + NAD+ <-> Acetyl-CoA + H+ + NADH | cytosol | 1.2.1.10 | WP_051688222.1 | -
Alcohol dehydrogenase (ethanol) | Ethanol + NAD+ <-> Acetaldehyde + H+ + NADH | cytosol | 1.1.1.71 | WP_031513575.1 or WP_031513577.1 | -
Aldose reductase (acetol) | Acetol + H+ + NADPH -> (S)-Propane-1,2-diol + NADP+ | cytosol | - | - | -
Lactate racemase | L-Lactate <-> D-Lactate | cytosol | 5.1.2.1 | WP_051688054.1 | -
Oxaloacetate decarboxylase | H+ + Oxaloacetate -> CO2 + Pyruvate | cytosol | 4.1.1.3 | WP_031514875.1 | -